Isoprenoid biosynthesis in Rhodovulum sulfidophilum DSM 1374

Genome GCF_001633165.1 (Alphaproteobacteria); 14 of 18 orthologous groups present.

- GlpA, Glycerol-3-phosphate dehydrogenase (COG0578; EC 1.1.5.3): A6W98_RS06555 (WP_231098378.1, 572 aa), A6W98_RS08500 (WP_042460261.1, 538 aa)
- GpsA, Glycerol-3-phosphate dehydrogenase (COG0240; EC 1.1.1.94): A6W98_RS01690 (WP_081251726.1, 374 aa), A6W98_RS03560 (WP_042458020.1, 321 aa)
- HMG1, Hydroxymethylglutaryl-CoA reductase (COG1257; EC 1.1.1.34): A6W98_RS17150 (WP_042463647.1, 434 aa)
- ERG12, Mevalonate kinase (COG1577; EC 2.7.1.36): A6W98_RS17125 (WP_063490952.1, 310 aa), A6W98_RS17130 (WP_042463638.1, 368 aa)
- MVD1, Mevalonate pyrophosphate decarboxylase (COG3407; EC 4.1.1.33): A6W98_RS17120 (WP_042463634.1, 336 aa)
- Idi, Isopentenyldiphosphate isomerase (COG1443; EC 5.3.3.2): A6W98_RS05520 (WP_042458870.1, 176 aa)
- LldD, Isopentenyl-diphosphate delta-isomerase (COG1304; EC 5.3.3.2): A6W98_RS16830 (WP_042463481.1, 387 aa)
- Dxr, 1-deoxy-D-xylulose 5-phosphate reductoisomerase (COG0743; EC 1.1.1.267): A6W98_RS12675 (WP_042461999.1, 394 aa)
- IspA, Geranylgeranyl pyrophosphate synthase (COG0142; EC 2.5.1.10): A6W98_RS03000 (WP_042457735.1, 289 aa), A6W98_RS04390 (WP_042458371.1, 289 aa), A6W98_RS08815 (WP_042460425.1, 333 aa)
- IspD, 2-C-methyl-D-erythritol 4-phosphate cytidylyltransferase (COG1211; EC 2.7.7.60): A6W98_RS12450 (WP_042461917.1, 381 aa)
- IspE, 4-diphosphocytidyl-2-C-methyl-D-erythritol 2-phosphate synthase (COG1947; EC 2.7.1.148): A6W98_RS08805 (WP_042460422.1, 279 aa)
- IspF, 2-C-methyl-D-erythritol 2,4-cyclodiphosphate synthase (COG0245; EC 4.6.1.12): A6W98_RS12450 (WP_042461917.1, 381 aa)
- IspG, 4-hydroxy-3-methylbut-2-enyl diphosphate synthase IspG/GcpE (COG0821; EC 1.17.7.1;EC 1.17.7.3): A6W98_RS08125 (WP_042460092.1, 378 aa)
- IspH, 4-Hydroxy-3-methylbut-2-enyl diphosphate reductase IspH (COG0761; EC 1.17.7.4): A6W98_RS02465 (WP_042457444.1, 316 aa)
Not found in this genome: DAK1 (COG2376), GldA (COG0371), PksG (COG3425), ERG8 (COG3890)
